Organism: Cucumis sativus
Source: MapMan bin assignment (MapMan store resource 536)

Genes assigned to this bin (1):
- csav3_5g023210

MapMan bin: Protein homeostasis > ubiquitin-proteasome system > ubiquitin-fold protein conjugation > UFM conjugation > ubiquitin-fold protein (UFM)
Identifier: 19.2.2.6.1
Parent bin: Protein homeostasis > ubiquitin-proteasome system > ubiquitin-fold protein conjugation > UFM conjugation
